FMN biosynthesis in Gluconacetobacter tumulisoli

Class: Cofactor biosynthesis. Proteins placed by automatic annotation (unreviewed entries).

Sub-pathway: FMN from riboflavin (ATP route)
Step 1 of 1: riboflavin kinase (EC 2.7.1.26); FAD synthase (EC 2.7.7.2). Genes: HLH28_15285 (A0A7W4PQK7)
  riboflavin + ATP = FMN + ADP + H(+) [RHEA:14357]
  FMN + ATP + H(+) = FAD + diphosphate [RHEA:17237]
